Potri.015G058800 targets
Populus trichocarpa, PlantRegMap

Method: promoter scan with the factor's binding motif, no further support

Genes with the motif in their promoter (471):
Potri.001G004600, Potri.001G018400, Potri.001G026800, Potri.001G028800, Potri.001G046000, Potri.001G057800, Potri.001G094100, Potri.001G099400, Potri.001G101400, Potri.001G115700, Potri.001G117100, Potri.001G118700, Potri.001G121700, Potri.001G131500, Potri.001G133400, Potri.001G136500, Potri.001G154800, Potri.001G156000, Potri.001G160600, Potri.001G167300, Potri.001G190600, Potri.001G194600, Potri.001G202000, Potri.001G205400, Potri.001G227100,
Potri.001G235500, Potri.001G241800, Potri.001G259100, Potri.001G259600, Potri.001G260200, Potri.001G294700, Potri.001G308500, Potri.001G310300, Potri.001G332500, Potri.001G340200, Potri.001G340300, Potri.001G340400, Potri.001G340600, Potri.001G345000, Potri.001G353800, Potri.001G391500, Potri.001G391800, Potri.001G400600, Potri.001G402600, Potri.001G408300, Potri.001G409300, Potri.001G412900, Potri.001G414300, Potri.001G424000, Potri.001G441200,
Potri.001G441800, Potri.001G444200, Potri.001G447600, Potri.001G451500, Potri.001G459400, Potri.001G460300, Potri.001G462800, Potri.001G466300, Potri.001G467600, Potri.002G002300, Potri.002G019600, Potri.002G022400, Potri.002G022500, Potri.002G025900, Potri.002G028400, Potri.002G039200, Potri.002G039600, Potri.002G046900, Potri.002G070500, Potri.002G074600, Potri.002G082900, Potri.002G093200, Potri.002G101500, Potri.002G101800, Potri.002G105400,
Potri.002G115600, Potri.002G118100, Potri.002G125800, Potri.002G127200, Potri.002G133800, Potri.002G142800, Potri.002G162600, Potri.002G165500, Potri.002G186600, Potri.002G197000, Potri.002G204900, Potri.002G208300, Potri.002G213200, Potri.002G232400, Potri.002G235000, Potri.003G001500, Potri.003G002300, Potri.003G006200, Potri.003G015400, Potri.003G042200, Potri.003G042800, Potri.003G042900, Potri.003G051700, Potri.003G058900, Potri.003G070600,
Potri.003G101700, Potri.003G116000, Potri.003G119700, Potri.003G131800, Potri.003G137600, Potri.003G144300, Potri.003G151400, Potri.003G151500, Potri.003G169300, Potri.003G179700, Potri.003G181700, Potri.003G184800, Potri.003G194400, Potri.003G194500, Potri.003G201700, Potri.004G003800, Potri.004G035800, Potri.004G068400, Potri.004G086400, Potri.004G087500, Potri.004G097900, Potri.004G116100, Potri.004G162800, Potri.004G187800, Potri.004G190400,
Potri.004G200900, Potri.004G201500, Potri.004G204700, Potri.004G210300, Potri.004G216500, Potri.004G228400, Potri.004G231700, Potri.004G231900, Potri.004G232400, Potri.005G021800, Potri.005G035600, Potri.005G036400, Potri.005G038300, Potri.005G041900, Potri.005G044100, Potri.005G046300, Potri.005G068100, Potri.005G110400, Potri.005G111100, Potri.005G149200, Potri.005G163500, Potri.005G163700, Potri.005G166200, Potri.005G169200, Potri.005G181400,
Potri.005G185800, Potri.005G189800, Potri.005G197800, Potri.005G201800, Potri.005G205000, Potri.005G250200, Potri.005G251300, Potri.005G254800, Potri.006G001900, Potri.006G033300, Potri.006G040500, Potri.006G046700, Potri.006G086400, Potri.006G092700, Potri.006G095900, Potri.006G104600, Potri.006G117700, Potri.006G148900, Potri.006G151000, Potri.006G155000, Potri.006G155900, Potri.006G158700, Potri.006G159000, Potri.006G172700, Potri.006G173300,
Potri.006G173800, Potri.006G174200, Potri.006G183200, Potri.006G189800, Potri.006G190400, Potri.006G202100, Potri.006G224800, Potri.006G236800, Potri.006G237000, Potri.006G238200, Potri.006G244300, Potri.006G247900, Potri.006G248700, Potri.006G255800, Potri.006G263300, Potri.006G277400, Potri.007G012700, Potri.007G012800, Potri.007G046400, Potri.007G051600, Potri.007G071800, Potri.007G079800, Potri.007G090500, Potri.007G098300, Potri.007G109100,
Potri.007G114300, Potri.007G123100, Potri.007G126700, Potri.007G127500, Potri.007G127800, Potri.008G010400, Potri.008G011900, Potri.008G021700, Potri.008G055400, Potri.008G069000, Potri.008G070000, Potri.008G099300, Potri.008G116300, Potri.008G147700, Potri.008G157900, Potri.008G158000, Potri.008G158200, Potri.008G165400, Potri.008G168600, Potri.008G172500, Potri.008G173900, Potri.008G180000, Potri.008G196300, Potri.008G207600, Potri.008G212300,
Potri.008G217700, Potri.008G219000, Potri.008G219900, Potri.008G225000, Potri.009G005400, Potri.009G011500, Potri.009G020600, Potri.009G050600, Potri.009G081300, Potri.009G101300, Potri.009G106200, Potri.009G107000, Potri.009G108900, Potri.009G126800, Potri.009G129600, Potri.009G129700, Potri.009G133200, Potri.009G135500, Potri.009G136100, Potri.009G140100, Potri.009G147200, Potri.009G147400, Potri.009G155700, Potri.009G159300, Potri.009G167500,
Potri.009G167600, Potri.010G001200, Potri.010G007400, Potri.010G014600, Potri.010G016200, Potri.010G016900, Potri.010G026800, Potri.010G031700, Potri.010G035400, Potri.010G036600, Potri.010G045100, Potri.010G049000, Potri.010G051500, Potri.010G056800, Potri.010G064400, Potri.010G065000, Potri.010G065500, Potri.010G066200, Potri.010G085000, Potri.010G092500, Potri.010G092600, Potri.010G094200, Potri.010G095400, Potri.010G119300, Potri.010G123400,
Potri.010G139600, Potri.010G139700, Potri.010G144000, Potri.010G163800, Potri.010G164100, Potri.010G167200, Potri.010G171300, Potri.010G185300, Potri.010G188400, Potri.010G190800, Potri.010G203200, Potri.010G208200, Potri.010G212900, Potri.010G215400, Potri.010G215700, Potri.010G218100, Potri.010G229000, Potri.010G240400, Potri.010G248600, Potri.011G015900, Potri.011G016000, Potri.011G029200, Potri.011G029800, Potri.011G030100, Potri.011G030200,
Potri.011G034100, Potri.011G034500, Potri.011G035100, Potri.011G036000, Potri.011G036300, Potri.011G044400, Potri.011G044500, Potri.011G046700, Potri.011G046800, Potri.011G057000, Potri.011G057500, Potri.011G066000, Potri.011G068800, Potri.011G084700, Potri.011G087200, Potri.011G104000, Potri.011G154300, Potri.011G154800, Potri.011G167500, Potri.012G006100, Potri.012G022100, Potri.012G023800, Potri.012G039000, Potri.012G048800, Potri.012G079000,
Potri.012G081200, Potri.012G083900, Potri.012G098600, Potri.012G105600, Potri.012G105700, Potri.012G105900, Potri.012G108200, Potri.013G002600, Potri.013G004400, Potri.013G009700, Potri.013G014400, Potri.013G020500, Potri.013G021400, Potri.013G024400, Potri.013G026900, Potri.013G071200, Potri.013G082300, Potri.013G092200, Potri.013G112500, Potri.013G133000, Potri.013G142600, Potri.014G000600, Potri.014G011700, Potri.014G018500, Potri.014G033900,
Potri.014G062700, Potri.014G079700, Potri.014G081000, Potri.014G084400, Potri.014G086700, Potri.014G098500, Potri.014G099300, Potri.014G101700, Potri.014G118600, Potri.014G121900, Potri.014G125100, Potri.014G132500, Potri.014G148300, Potri.014G178100, Potri.014G180100, Potri.014G196900, Potri.015G013900, Potri.015G018400, Potri.015G021500, Potri.015G021900, Potri.015G023300, Potri.015G023900, Potri.015G044600, Potri.015G065800, Potri.015G067400,
Potri.015G069300, Potri.015G070100, Potri.015G078000, Potri.015G079100, Potri.015G083200, Potri.015G090900, Potri.015G105000, Potri.015G105100, Potri.015G111000, Potri.015G135700, Potri.016G001000, Potri.016G020000, Potri.016G022100, Potri.016G040100, Potri.016G042400, Potri.016G049900, Potri.016G062800, Potri.016G062900, Potri.016G069700, Potri.016G079800, Potri.016G079900, Potri.016G081000, Potri.016G083600, Potri.016G098400, Potri.016G099300,
Potri.016G126800, Potri.016G127200, Potri.016G128300, Potri.017G002400, Potri.017G002800, Potri.017G003400, Potri.017G016100, Potri.017G024600, Potri.017G024700, Potri.017G032800, Potri.017G069400, Potri.017G072300, Potri.017G085300, Potri.017G088500, Potri.017G095700, Potri.017G096300, Potri.017G098100, Potri.017G108200, Potri.017G126500, Potri.017G129400, Potri.017G134000, Potri.018G032600, Potri.018G044200, Potri.018G114500, Potri.018G133300,
Potri.018G134800, Potri.018G135300, Potri.018G141300, Potri.018G146000, Potri.018G149000, Potri.018G149900, Potri.018G152500, Potri.019G001400, Potri.019G020700, Potri.019G029900, Potri.019G047100, Potri.019G049900, Potri.019G065400, Potri.019G067500, Potri.019G068500, Potri.019G070900, Potri.019G120000, Potri.019G130400, Potri.019G133900, Potri.T007900, Potri.T019800, Potri.T019900, Potri.T020000, Potri.T035400, Potri.T038300,
Potri.T046600, Potri.T067300, Potri.T072800, Potri.T076000, Potri.T076600, Potri.T076800, Potri.T081800, Potri.T083200, Potri.T091800, Potri.T095600, Potri.T096800, Potri.T113400, Potri.T121000, Potri.T121100, Potri.T143500, Potri.T146100, Potri.T154700, Potri.T156000, Potri.T163900, Potri.T173500, Potri.T182100
